(R)-pantothenate biosynthesis in Anaerobranca californiensis DSM 14826

Class: Cofactor biosynthesis. Proteins placed by automatic annotation (unreviewed entries).

Sub-pathway: (R)-pantoate from 3-methyl-2-oxobutanoate
Step 1 of 2: 3-methyl-2-oxobutanoate hydroxymethyltransferase (EC 2.1.2.11). Genes: panB (SAMN02745227_01289, A0A1M6NZB7)
  (6R)-5,10-methylene-5,6,7,8-tetrahydrofolate + 3-methyl-2-oxobutanoate + H2O = 2-dehydropantoate + (6S)-5,6,7,8-tetrahydrofolate [RHEA:11824]

Sub-pathway: beta-alanine from L-aspartate
Step 1 of 1: aspartate 1-decarboxylase (EC 4.1.1.11). Genes: panD (SAMN02745227_01291, A0A1M6NZ80)
  L-aspartate + H(+) = beta-alanine + CO2 [RHEA:19497]

Sub-pathway: (R)-pantothenate from (R)-pantoate and beta-alanine
Step 1 of 1: pantoate--beta-alanine ligase (AMP-forming) (EC 6.3.2.1). Genes: panC (SAMN02745227_01290, A0A1M6NZ93)
  (R)-pantoate + beta-alanine + ATP = (R)-pantothenate + AMP + diphosphate + H(+) [RHEA:10912]
